# Mannose type O-glycan biosynthesis - Streptomyces chartreusis
KEGG pathway scha00515
Organism: Streptomyces chartreusis (Prokaryotes > Bacteria > Actinomycetota > Streptomyces)
Derived from the reference map by orthology, which does not show that the pathway is active here.
Class: Metabolism > Glycan biosynthesis and metabolism

Reactions
  Dolichyl phosphate D-mannose + [Protein]-L-serine => (Man)1 (Ser/Thr)1. Dolichyl phosphate D-mannose + [Protein]-L-serine <=> Dolichyl phosphate + G13027 (R07620, EC 2.4.1.109). Catalysed by dolichyl-phosphate-mannose-protein mannosyltransferase: CP983_25355.
